A KEGG organism pathway
Organism: Budorcas taxicolor (takin) (Eukaryotes > Animals > Mammals > Artiodactyla)
Derived from the reference map by orthology, which does not show that the pathway is active here.

Interactions and regulation (reference wiring, genes placed by orthology):
* Key: -> activation, -| inhibition, => induced expression, =| repressed expression, --- binding, -+- dissociation, ..> indirect effect, -/- lost interaction, ... state change.
* TGFBR1/TGFBR2 phosphorylates SMAD2/SMAD3
* the complex of SH3KBP1 + SH3GL1 group (SH3GL1, SH3GL2, SH3GL3, SH3GLB1, SH3GLB2) + CBL/CBLB/CBLC --- EGFR group (EGFR, PDGFRA, FGFR2, FGFR3, FGFR4, IGF1R)
* the complex of EPN1/EPN3/EPN2 + EPS15L1/EPS15 --- EGFR group
* the complex of CLTA/CLTB/CLTC + AP2A2 group (AP2A2, AP2A1, AP2B1, AP2M1, AP2S1) --- EHD2
* CBL group (CBL, CBLB, CBLC, NEDD4, NEDD4L, MDM2, TRAF6, RNF41, ITCH, SMURF1, SMURF2, WWP1) ubiquitinates EGFR group
* the complex of LDLRAP1 + DAB2 --- LDLR
* The complex of GRK1 group (GRK1, GRK7, GRK3, GRK2, GRK6, GRK5, GRK4) + ARRB2/ARRB1 phosphorylates CXCR1 group (CXCR1, CXCR2, CXCR4, 128049778 [CCR5])
* RHOA --- IL2RA/IL2RB/IL2RG
* SRC phosphorylates CAV1/CAV2/CAV3
* EHD3 --- RBSN
* RBSN --- EHD1
* EHD1 --- RAB11FIP2/RAB11FIP1/128055849 [RAB11FIP1_2_5]
* RAB11FIP2/RAB11FIP1/128055849 [RAB11FIP1_2_5] --- RAB11A/RAB11B/128067946 [RAB11A]
* VPS45 --- RBSN
* CHMP5/128063602 [CHMP5] --- VPS4A/VPS4B/128071115 [VPS4]
* VPS4A/VPS4B/128071115 [VPS4] --- VTA1
* CHMP7 --- CHMP4B/CHMP4A/CHMP4C
* CHMP4B/CHMP4A/CHMP4C --- PDCD6IP
* CHMP1A/CHMP1B --- the complex of VPS4A/VPS4B/128071115 [VPS4] + VTA1; CHMP2A/CHMP2B
* HGS --- STAM/STAM2
* MVB12B/MVB12A --- PDCD6IP

Genes:
* ARF6 (128053987): ADP-ribosylation factor 6 [K07941]
* PIP5K1C (128051310): phosphatidylinositol 4-phosphate 5-kinase type-1 gamma isoform X1 [K00889; EC 2.7.1.68]
* PIP5K1A (128045470): phosphatidylinositol 4-phosphate 5-kinase type-1 alpha [K00889; EC 2.7.1.68]
* PIP5K1B (128052473): phosphatidylinositol 4-phosphate 5-kinase type-1 beta [K00889; EC 2.7.1.68]
* PIP5KL1 (128056818): phosphatidylinositol 4-phosphate 5-kinase-like protein 1 [K13712; EC 2.7.1.68]
* PLD2 (128064731): phospholipase D2 isoform X1 [K01115; EC 3.1.4.4]
* PLD1 (128046524): phospholipase D1 [K01115; EC 3.1.4.4]
* DNM1 (128056837): dynamin-1 [K01528; EC 3.6.5.5]
* DNM3 (128061893): dynamin-3 [K01528; EC 3.6.5.5]
* DNM2 (128051237): dynamin-2 isoform X1 [K23484; EC 3.6.5.5]
* CLTA (128052033): clathrin light chain A isoform X1 [K04644]
* CLTB (128051210): clathrin light chain B isoform X1 [K04645]
* CLTC (128064910): clathrin heavy chain 1 isoform X1 [K04646]
* AP2A2 (128069258): AP-2 complex subunit alpha-2 isoform X1 [K11824]
* AP2A1 (128062875): AP-2 complex subunit alpha-1 [K11824]
* AP2B1 (128064373): AP-2 complex subunit beta [K11825]
* AP2M1 (128055038): AP-2 complex subunit mu [K11826]
* AP2S1 (128063451): AP-2 complex subunit sigma [K11827]
* EHD2 (128062913): EH domain-containing protein 2 [K12469]
* TGFBR1 (128051987): TGF-beta receptor type-1 [K04674; EC 2.7.11.30]
* TGFBR2 (128048354): TGF-beta receptor type-2 [K04388; EC 2.7.11.30]
* ZFYVE9 (128044524): zinc finger FYVE domain-containing protein 9 isoform X1 [K04679]
* ZFYVE16 (128051193): zinc finger FYVE domain-containing protein 16 [K04679]
* PML (128066395): protein PML isoform X1 [K10054; EC 2.3.2.-]
* SMAD2 (128067292): mothers against decapentaplegic homolog 2 [K04500]
* SMAD3 (128054493): mothers against decapentaplegic homolog 3 [K23605]
* TFRC (128045410): transferrin receptor protein 1 [K06503]
* EGFR (128051614): epidermal growth factor receptor isoform X1 [K04361; EC 2.7.10.1]
* PDGFRA (128049579): platelet-derived growth factor receptor alpha [K04363; EC 2.7.10.1]
* FGFR2 (128067669): fibroblast growth factor receptor 2 [K05093; EC 2.7.10.1]
* FGFR3 (128049397): fibroblast growth factor receptor 3 [K05094; EC 2.7.10.1]
* FGFR4 (128050311): fibroblast growth factor receptor 4 [K05095; EC 2.7.10.1]
* IGF1R (128066571): insulin-like growth factor 1 receptor [K05087; EC 2.7.10.1]
* CBL (128060264): E3 ubiquitin-protein ligase CBL [K04707; EC 2.3.2.27]
* CBLB (128053306): E3 ubiquitin-protein ligase CBL-B [K22517; EC 2.3.2.27]
* CBLC (128063643): E3 ubiquitin-protein ligase CBL-C [K22518; EC 2.3.2.27]
* SH3KBP1 (128069789): SH3 domain-containing kinase-binding protein 1 isoform X1 [K12470]
* SH3GL1 (128050587): endophilin-A2 [K11247]
* SH3GL2 (128052402): endophilin-A1 [K11247]
* SH3GL3 (128066684): endophilin-A3 [K11247]
* SH3GLB1 (128044493): endophilin-B1 isoform X1 [K11248]
* SH3GLB2 (128055234): endophilin-B2 isoform X1 [K21269]
* BIN1 (128070337): myc box-dependent-interacting protein 1 isoform X1 [K12562]
* AMPH (128046255): LOW QUALITY PROTEIN: amphiphysin [K12562]
* EPN1 (128063314): epsin-1 [K12471]
* EPN3 (128064518): epsin-3 [K12471]
* EPN2 (128065509): epsin-2 isoform X1 [K12471]
* EPS15L1 (128050392): epidermal growth factor receptor substrate 15-like 1 isoform X1 [K12472]
* EPS15 (128045689): epidermal growth factor receptor substrate 15 isoform X1 [K12472]
* SPART (128057668): spartin [K19366]
* NEDD4 (128053871): E3 ubiquitin-protein ligase NEDD4 [K10591; EC 2.3.2.26]
* NEDD4L (128067355): E3 ubiquitin-protein ligase NEDD4-like isoform X1 [K13305; EC 2.3.2.26]
* MDM2 (128047314): E3 ubiquitin-protein ligase Mdm2 [K06643; EC 2.3.2.27]
* TRAF6 (128060227): TNF receptor-associated factor 6 [K03175; EC 2.3.2.27]
* RNF41 (128047292): E3 ubiquitin-protein ligase NRDP1 isoform X1 [K11981; EC 2.3.2.27]
* ITCH (128058832): E3 ubiquitin-protein ligase Itchy homolog isoform X1 [K05632; EC 2.3.2.26]
* SMURF1 (128064283): E3 ubiquitin-protein ligase SMURF1 isoform X1 [K04678; EC 2.3.2.26]
* SMURF2 (128065624): E3 ubiquitin-protein ligase SMURF2 [K04678; EC 2.3.2.26]
* WWP1 (128059672): NEDD4-like E3 ubiquitin-protein ligase WWP1 isoform X1 [K05633; EC 2.3.2.26]
* LDLR (128050700): low-density lipoprotein receptor [K12473]
* LDLRAP1 (128063737): low density lipoprotein receptor adapter protein 1 [K12474]
* DAB2 (128066004): disabled homolog 2 isoform X1 [K12475]
* 128049778: C-C chemokine receptor type 5 [K04180]
* CXCR1 (128043368): C-X-C chemokine receptor type 1 [K04175]
* CXCR2 (128043506): C-X-C chemokine receptor type 2 [K05050]
* CXCR4 (128070914): C-X-C chemokine receptor type 4 [K04189]
* GRK1 (128057827): rhodopsin kinase GRK1 [K00909; EC 2.7.11.14]
* GRK7 (128055905): rhodopsin kinase GRK7 [K00909; EC 2.7.11.14]
* GRK3 (128062244): beta-adrenergic receptor kinase 2 [K00910; EC 2.7.11.15]
* GRK2 (128068499): beta-adrenergic receptor kinase 1 [K00910; EC 2.7.11.15]
* GRK6 (128050404): G protein-coupled receptor kinase 6 [K08291; EC 2.7.11.16]
* GRK5 (128067756): G protein-coupled receptor kinase 5 [K08291; EC 2.7.11.16]
* GRK4 (128049405): G protein-coupled receptor kinase 4 [K08291; EC 2.7.11.16]
* ARRB2 (128064406): beta-arrestin-2 [K04439]
* ARRB1 (128059802): beta-arrestin-1 isoform X1 [K04439]
* WASL (128046475): actin nucleation-promoting factor WASL [K23612]
* ACTR2 (128055441): actin-related protein 2 isoform X1 [K17260]
* ACTR3B (128047021): actin-related protein 3B isoform X1 [K18584]
* ACTR3 (128066761): actin-related protein 3 [K18584]
* 128061543: actin-related protein 3-like [K18584]
* ARPC1A (128064601): actin-related protein 2/3 complex subunit 1A [K05757]
* 128052285: actin-related protein 2\/3 complex subunit 1A-like [K05757]
* ARPC1B (128066903): actin-related protein 2/3 complex subunit 1B [K05757]
* 128058627: actin-related protein 2\/3 complex subunit 2 [K05758]
* ARPC2 (128068927): actin-related protein 2/3 complex subunit 2 [K05758]
* 128052330: actin-related protein 2\/3 complex subunit 3 [K05756]
* ARPC3 (128062574): actin-related protein 2/3 complex subunit 3 [K05756]
* ARPC4 (128043440): actin-related protein 2/3 complex subunit 4 [K05755]
* 128051119: actin-related protein 2\/3 complex subunit 4-like [K05755]
* ARPC5L (128056088): actin-related protein 2/3 complex subunit 5-like protein [K05754]
* ARPC5 (128061514): actin-related protein 2/3 complex subunit 5 [K05754]
* WIPF1 (128043298): WAS/WASL-interacting protein family member 1 [K19475]
* WIPF2 (128065048): WAS/WASL-interacting protein family member 2 [K19475]
* WIPF3 (128046434): WAS/WASL-interacting protein family member 3 [K19475]
* HSPA6 (128044370): heat shock 70 kDa protein 6 [K03283]
* HSPA8 (128061031): heat shock cognate 71 kDa protein isoform X1 [K03283]
* 128055080: heat shock 70 kDa protein 1A [K03283]
* 128055295: heat shock 70 kDa protein 1-like [K03283]
* DNAJC6 (128045243): putative tyrosine-protein phosphatase auxilin [K09526]
* 128071381: WASH complex subunit 4-like [K18465]
* WASHC4 (128047990): WASH complex subunit 4 [K18465]
* WASHC5 (128059117): WASH complex subunit 5 isoform X1 [K18464]
* WASHC2A (128048413): WASH complex subunit 2A isoform X1 [K18462]
* WASHC1 (128047651): WASH complex subunit 1 [K18461]
* WASHC3 (128048501): WASH complex subunit 3 isoform X1 [K18463]
* 128058506: F-actin-capping protein subunit alpha-1 [K10364]
* CAPZA1 (128045535): F-actin-capping protein subunit alpha-1 [K10364]
* CAPZA2 (128046254): F-actin-capping protein subunit alpha-2 [K10364]
* 128054300: LOW QUALITY PROTEIN: F-actin-capping protein subunit alpha-2-like [K10364]
* CAPZA3 (128048799): F-actin-capping protein subunit alpha-3 [K10364]
* CAPZB (128067951): F-actin-capping protein subunit beta [K10365]
* VPS29 (128062573): vacuolar protein sorting-associated protein 29 [K18467]
* VPS26B (128060146): vacuolar protein sorting-associated protein 26B [K18466]
* VPS26A (128047880): vacuolar protein sorting-associated protein 26A [K18466]
* VPS35 (128063095): vacuolar protein sorting-associated protein 35 [K18468]
* SNX12 (128070038): sorting nexin-12 isoform X1 [K17918]
* SNX3 (128053037): sorting nexin-3 [K17918]
* USP8 (128054130): ubiquitin carboxyl-terminal hydrolase 8 [K11839; EC 3.4.19.12]
* STAMBP (128056089): STAM-binding protein [K11866; EC 3.4.19.12]
* RAB7A (128044528): ras-related protein Rab-7a [K07897; EC 3.6.5.2]
* HGS (128064460): hepatocyte growth factor-regulated tyrosine kinase substrate isoform X1 [K12182]
* STAM (128058274): signal transducing adapter molecule 1 [K04705]
* STAM2 (128060657): signal transducing adapter molecule 2 [K04705]
* TSG101 (128068859): tumor susceptibility gene 101 protein [K12183]
* MVB12B (128056101): multivesicular body subunit 12B isoform X1 [K12186]
* MVB12A (128051252): multivesicular body subunit 12A [K12186]
* VPS28 (128059284): vacuolar protein sorting-associated protein 28 homolog [K12184]
* VPS37D (128062016): vacuolar protein sorting-associated protein 37D [K12185]
* VPS37A (128068244): vacuolar protein sorting-associated protein 37A [K12185]
* VPS37B (128062311): vacuolar protein sorting-associated protein 37B [K12185]
* VPS37C (128068678): vacuolar protein sorting-associated protein 37C [K12185]
* SNF8 (128065613): vacuolar-sorting protein SNF8 [K12188]
* VPS36 (128057737): vacuolar protein-sorting-associated protein 36 [K12190]
* VPS25 (128064933): vacuolar protein-sorting-associated protein 25 [K12189]
* CHMP6 (128065000): charged multivesicular body protein 6 isoform X1 [K12195]
* CHMP4B (128058302): charged multivesicular body protein 4b [K12194]
* CHMP4A (128053796): charged multivesicular body protein 4a isoform X1 [K12194]
* CHMP4C (128059498): charged multivesicular body protein 4c [K24782]
* 128064878: charged multivesicular body protein 3 [K12193]
* CHMP2A (128063071): charged multivesicular body protein 2a [K12191]
* CHMP2B (128053922): charged multivesicular body protein 2b [K12192]
* CHMP7 (128052163): charged multivesicular body protein 7 isoform X1 [K15053]
* VPS4A (128063340): vacuolar protein sorting-associated protein 4A isoform X1 [K12196]
* 128071115: vacuolar protein sorting-associated protein 4A isoform X1 [K12196]
* VPS4B (128067400): vacuolar protein sorting-associated protein 4B [K12196]
* VTA1 (128053290): vacuolar protein sorting-associated protein VTA1 homolog isoform X1 [K12199]
* CHMP1A (128063036): charged multivesicular body protein 1a [K12197]
* CHMP1B (128067339): charged multivesicular body protein 1b [K12197]
* 128063602: charged multivesicular body protein 5-like [K12198]
* CHMP5 (128052157): charged multivesicular body protein 5 [K12198]
* IST1 (128063283): IST1 homolog isoform X1 [K19476]
* PDCD6IP (128048002): programmed cell death 6-interacting protein isoform X1 [K12200]
* SPG21 (128054150): maspardin [K19367]
* IGF2R (128053042): cation-independent mannose-6-phosphate receptor [K06564]
* SNX2 (128050811): sorting nexin-2 [K17917]
* 128046899: sorting nexin-2-like [K17917]
* SNX1 (128053767): sorting nexin-1 [K17917]
* SNX5 (128058372): sorting nexin-5 [K17920]
* 128060099: sorting nexin-5-like [K17920]
* SNX6 (128066615): sorting nexin-6 isoform X1 [K17920]
* SNX32 (128068587): LOW QUALITY PROTEIN: sorting nexin-32 [K17920]
* SRC (128058174): proto-oncogene tyrosine-protein kinase Src [K05704; EC 2.7.10.2]
* HRAS (128068689): GTPase HRas isoform X1 [K02833]
* IL2RA (128058762): interleukin-2 receptor subunit alpha [K05068]
* IL2RB (128048204): interleukin-2 receptor subunit beta [K05069]
* IL2RG (128070243): cytokine receptor common subunit gamma [K05070]
* RHOA (128044567): transforming protein RhoA [K04513]
* 128050979: MHC class I antigen [K06751]
* 128055236: MHC class I antigen [K06751]
* 128055280: MHC class I antigen [K06751]
* 128055281: MHC class I antigen [K06751]
* 128055305: MHC class I antigen [K06751]
* 128060322: folate receptor alpha [K13649]
* 128060409: folate receptor beta-like [K13649]
* 128060534: folate receptor alpha-like [K13649]
* CAV1 (128046440): caveolin-1 isoform X1 [K06278]
* CAV2 (128046728): caveolin-2 [K12958]
* CAV3 (128046664): caveolin-3 [K12959]
* EHD3 (128056200): EH domain-containing protein 3 [K12476]
* EHD4 (128053919): EH domain-containing protein 4 [K12477]
* EEA1 (128048082): early endosome antigen 1 [K12478]
* RAB5A (128060293): ras-related protein Rab-5A [K07887]
* 128045062: ras-related protein Rab-5B-like [K07888]
* RAB5B (128047345): ras-related protein Rab-5B [K07888]
* RAB5C (128064681): ras-related protein Rab-5C [K07889]
* RABEP1 (128064389): rab GTPase-binding effector protein 1 isoform X1 [K12480]
* RBSN (128046796): rabenosyn-5 [K12481]
* RUFY1 (128050574): RUN and FYVE domain-containing protein 1 isoform X1 [K12482]
* RUFY2 (128047757): RUN and FYVE domain-containing protein 2 [K12482]
* EHD1 (128068497): EH domain-containing protein 1 [K12483]
* VPS45 (128044746): vacuolar protein sorting-associated protein 45 [K12479]
* SNX4 (128050267): sorting nexin-4 [K17919]
* RAB22A (128058381): ras-related protein Rab-22A [K07891]
* RAB31 (128067308): ras-related protein Rab-31 isoform X1 [K07891]
* RAB10 (128055926): ras-related protein Rab-10 [K07903]
* RAB8A (128050786): ras-related protein Rab-8A [K07901]
* RAB35 (128062182): ras-related protein Rab-35 [K07876]
* RAB11A (128053978): ras-related protein Rab-11A [K07904]
* 128067946: ras-related protein Rab-11A-like [K07904]
* RAB11B (128050302): ras-related protein Rab-11B [K07905]
* RAB11FIP2 (128067969): rab11 family-interacting protein 2 [K12484]
* RAB11FIP1 (128068304): rab11 family-interacting protein 1 [K12484]
* 128055849: rab11 family-interacting protein 5-like [K12484]
* ZFYVE27 (128068024): protrudin isoform X1 [K19368]
* KIF5C (128069375): kinesin heavy chain [K10396; EC 5.6.1.3]
* KIF5B (128058018): kinesin-1 heavy chain [K10396; EC 5.6.1.3]
* KIF5A (128047545): kinesin heavy chain [K10396; EC 5.6.1.3]
* RAB11FIP3 (128069735): rab11 family-interacting protein 3 [K12485]
* RAB11FIP4 (128065254): rab11 family-interacting protein 4 [K12485]
* PARD3 (128058577): partitioning defective 3 homolog isoform X1 [K04237]
* PARD6A (128063627): partitioning defective 6 homolog alpha [K06093]
* PARD6B (128058731): partitioning defective 6 homolog beta [K06093]
* PARD6G (128067538): partitioning defective 6 homolog gamma [K06093]
* PRKCZ (128061175): protein kinase C zeta type isoform X1 [K18952; EC 2.7.11.13]
* PRKCI (128047071): protein kinase C iota type [K06069; EC 2.7.11.13]
* CDC42 (128066401): cell division control protein 42 homolog isoform X1 [K04393]
* SMAP2 (128044796): stromal membrane-associated protein 2 [K12486]
* SMAP1 (128059135): stromal membrane-associated protein 1 [K12486]
* GIT1 (128064479): ARF GTPase-activating protein GIT1 [K05737]
* GIT2 (128062079): ARF GTPase-activating protein GIT2 isoform X1 [K12487]
* ASAP3 (128043396): LOW QUALITY PROTEIN: arf-GAP with SH3 domain, ANK repeat and PH domain-containing protein 3 [K12488]
* ASAP1 (128059427): arf-GAP with SH3 domain, ANK repeat and PH domain-containing protein 1 isoform X1 [K12488]
* ASAP2 (128055073): arf-GAP with SH3 domain, ANK repeat and PH domain-containing protein 2 [K12488]
* ACAP2 (128045400): arf-GAP with coiled-coil, ANK repeat and PH domain-containing protein 2 [K12489]
* ACAP1 (128064868): arf-GAP with coiled-coil, ANK repeat and PH domain-containing protein 1 [K12489]
* ACAP3 (128061163): arf-GAP with coiled-coil, ANK repeat and PH domain-containing protein 3 isoform X1 [K12489]
* ARAP1 (128060132): arf-GAP with Rho-GAP domain, ANK repeat and PH domain-containing protein 1 isoform X1 [K18439]
* ARAP2 (128049787): arf-GAP with Rho-GAP domain, ANK repeat and PH domain-containing protein 2 [K18440]
* ARAP3 (128050452): arf-GAP with Rho-GAP domain, ANK repeat and PH domain-containing protein 3 [K12490]
* AGAP1 (128045821): arf-GAP with GTPase, ANK repeat and PH domain-containing protein 1 isoform X1 [K12491]
* AGAP3 (128046424): arf-GAP with GTPase, ANK repeat and PH domain-containing protein 3 isoform X1 [K12491]
* AGAP2 (128047696): arf-GAP with GTPase, ANK repeat and PH domain-containing protein 2 [K17848]
* ARFGAP1 (128058438): ADP-ribosylation factor GTPase-activating protein 1 isoform X1 [K12492]
* ARFGAP2 (128060026): ADP-ribosylation factor GTPase-activating protein 2 isoform X1 [K12493]
* ARFGAP3 (128047478): ADP-ribosylation factor GTPase-activating protein 3 isoform X1 [K12493]
* PSD4 (128056258): PH and SEC7 domain-containing protein 4 [K12494]
* PSD2 (128050873): PH and SEC7 domain-containing protein 2 [K12494]
* PSD (128067795): PH and SEC7 domain-containing protein 1 [K12494]
* PSD3 (128068210): PH and SEC7 domain-containing protein 3 [K12494]
* IQSEC2 (128069691): IQ motif and SEC7 domain-containing protein 2 [K12495]
* IQSEC3 (128048019): IQ motif and SEC7 domain-containing protein 3 [K12495]
* IQSEC1 (128062891): IQ motif and SEC7 domain-containing protein 1 isoform X1 [K12495]
* CYTH3 (128043466): cytohesin-3 isoform X1 [K18441]
* CYTH1 (128065356): cytohesin-1 isoform X1 [K18441]
* CYTH4 (128047768): cytohesin-4 [K18441]
* CYTH2 (128062957): cytohesin-2 [K18441]
* ARFGEF2 (128058016): brefeldin A-inhibited guanine nucleotide-exchange protein 2 [K18442]
* ARFGEF1 (128059491): brefeldin A-inhibited guanine nucleotide-exchange protein 1 [K18442]
* GBF1 (128067895): Golgi-specific brefeldin A-resistance guanine nucleotide exchange factor 1 isoform X1 [K18443]
* ARF1 (128051338): ADP-ribosylation factor 1 [K07937]
* 128064660: ADP-ribosylation factor 2 [K07937]
* ARF3 (128047245): ADP-ribosylation factor 3 [K07938]
* 128048764: ADP-ribosylation factor 3-like [K07938]
* ARF4 (128071491): ADP-ribosylation factor 4 [K07939]
* 128052386: ADP-ribosylation factor 4-like [K07939]
* ARF5 (128046670): ADP-ribosylation factor 5 [K07940]

Compounds on the reference map, across all species:
GDP; GTP; 1-Phosphatidyl-1D-myo-inositol 3-phosphate; 1-Phosphatidyl-D-myo-inositol 4,5-bisphosphate; Phosphatidylinositol-3,4,5-trisphosphate; 1-Phosphatidyl-1D-myo-inositol 3,5-bisphosphate

This pathway is Endocytosis - Budorcas taxicolor (takin).
KEGG pathway btax04144
Class: Cellular Processes > Transport and catabolism

Endocytosis is a mechanism for cells to remove ligands, nutrients, and plasma membrane (PM) proteins, and lipids from the cell surface, bringing them into the cell interior. Transmembrane proteins entering through clathrin-dependent endocytosis (CDE) have sequences in their cytoplasmic domains that bind to the APs (adaptor-related protein complexes) and enable their rapid removal from the PM. In addition to APs and clathrin, there are numerous accessory proteins including dynamin. Depending on the various proteins that enter the endosome membrane, these cargoes are sorted to distinct destinations. Some cargoes, such as nutrient receptors, are recycled back to the PM. Ubiquitylated membrane proteins, such as activated growth-factor receptors, are sorted into intraluminal vesicles and eventually end up in the lysosome lumen via multivesicular endosomes (MVEs). There are distinct mechanisms of clathrin-independent endocytosis (CIE) depending upon the cargo and the cell type.

Related pathways:
* Cytokine-cytokine receptor interaction; Phosphatidylinositol signaling system; SNARE interactions in vesicular transport; Lysosome; TGF-beta signaling pathway
